Organism: Quercus suber

Inferred computationally, by protein orthology, from the curated rice pathway; names of forms and residue numbers follow that pathway's proteins.

Steps in order:

Step 1: Serine O-acetyltransferase
L-Ser + Ac-CoA -> OAcSer + CoA-SH
Compartment: cytosol
Enzyme or catalyst: Serine O-acetyltransferase, L-serine O-acetyltransferase activity (EC 2.3.1.30)
Where:
  L-Ser = L-serine zwitterion
  Ac-CoA = acetyl-CoA(4-)
  OAcSer = O-acetyl-L-serine
  CoA-SH = coenzyme A(4-)
  Serine O-acetyltransferase = any of gene-CFP56_37867, LOC112040636, Homologues of serine acetyltransferase protein (LOC_OS03G08660.1)
  Homologues of serine acetyltransferase protein (LOC_OS03G08660.1) = any of gene-CFP56_31871, gene-CFP56_61001
Followed by: step 2

Step 2: Cysteine synthase
OAcSer + H2S -> L-Cys + CH3COO-
Compartment: cytosol
Enzyme or catalyst: Cysteine synthase, cysteine synthase activity (EC 2.5.1.47)
Where:
  H2S = hydrosulfide
  L-Cys = L-cysteine zwitterion
  CH3COO- = acetic acid
  Cysteine synthase = any of Homologues of cysteine synthase (LOC_OS03G53650.1), gene-CFP56_05482
  Homologues of cysteine synthase (LOC_OS03G53650.1) = any of gene-CFP56_26440, gene-CFP56_55202

Participating genes (7): LOC112040636, gene-CFP56_05482, gene-CFP56_26440, gene-CFP56_31871, gene-CFP56_37867, gene-CFP56_55202, gene-CFP56_61001

These steps make up the pathway: Cysteine biosynthesis I
Plant Reactome R-QSU-1119331; GO: L-cysteine biosynthetic process (GO:0019344)

Part of: Amino acid biosynthesis